One subsystem of EMBL GEMs Deferribacter desulfuricans SSM1, a genome-scale metabolic model of Deferribacter desulfuricans SSM1: 6 reactions and 3 genes.
The model file names no subsystems; reactions are grouped by the subsystem or pathway that their identifiers have in BiGG, VMH, KEGG or MetaCyc, so a group may be only a fragment of its pathway.

1. Lysine oxygenase, EC 1.13.12.2
   L-Lysine + O2 => CO2 + H+ + H2O + 5-Aminopentanamide  (cytosol)

2. APENTAMAH, EC 3.5.1.30
   H2O + 5-Aminopentanamide => 5-Aminopentanoate + Ammonia  (cytosol)

3. 5-aminopentanoate:2-oxoglutarate aminotransferase, EC 2.6.1.48
   2-Oxoglutarate + 5-Aminopentanoate <=> L-Glutamate + 5-Oxopentanoate  (cytosol)

4. Glutarate-semialdehyde:NAD+ oxidoreductase, EC 1.2.1.20
   H2O + NAD+ + 5-Oxopentanoate => 2 H+ + NADH + Glutarate  (cytosol)
   Genes: WP_013008139.1 or WP_013008616.1

5. Glutaryl-CoA synthetase, EC 6.2.1.6
   ATP + CoA + Glutarate => ADP + Phosphate + Glutaryl-CoA  (cytosol)
   Genes: WP_013007640.1

6. Glutaryl-CoA dehydrogenase (citosol), EC 1.3.99.7
   FAD + H+ + Glutaryl-CoA => Crotonoyl-CoA + CO2 + FADH2  (cytosol)

Genes: WP_013007640.1, WP_013008139.1, WP_013008616.1

Subsystem: Lysine metabolism